Steroid degradation - Sphingomonas taxi
KEGG pathway stax00984
Organism: Sphingomonas taxi (Prokaryotes > Bacteria > Alphaproteobacteria > Sphingomonas)
The steps and any description are KEGG's general ones. This genome's genes are matched to them by orthology.
Class: Metabolism > Xenobiotics biodegradation and metabolism

## Reactions
- 3-Hydroxy-9,10-secoandrosta-1,3,5(10)-triene-9,17-dione => 3,4-Dihydroxy-9,10-secoandrosta-1,3,5(10)-triene-9,17-dione. 3-Hydroxy-9,10-secoandrosta-1,3,5(10)-triene-9,17-dione + Reduced FMN + Oxygen <=> 3,4-Dihydroxy-9,10-secoandrosta-1,3,5(10)-triene-9,17-dione + FMN + H2O (R09819, EC 1.14.14.12). Catalysed by 3-hydroxy-9,10-secoandrosta-1,3,5(10)-triene-9,17-dione monooxygenase: MC45_16520; 3-hydroxy-9,10-secoandrosta-1,3,5(10)-triene-9,17-dione monooxygenase reductase component: MC45_16625.
- 3-[(3aS,4S,5R,7aS)-5-Hydroxy-7a-methyl-1-oxooctahydro-1H-inden-4-yl]-3-oxopropanoyl-CoA => Acetyl-CoA + (3aS,4S,5R,7aS)-5-Hydroxy-7a-methyl-1-oxooctahydro-1H-indene-4-carboxyl-CoA. 3-[(3aS,4S,5R,7aS)-5-Hydroxy-7a-methyl-1-oxooctahydro-1H-inden-4-yl]-3-oxopropanoyl-CoA + CoA <=> (3aS,4S,5R,7aS)-5-Hydroxy-7a-methyl-1-oxooctahydro-1H-indene-4-carboxyl-CoA + Acetyl-CoA (R13479, EC 2.3.1.16). Catalysed by acetyl-CoA acyltransferase: MC45_00695, MC45_06870.
- 9-Carboxy-6-methyl-3,7-dioxononanoyl-CoA => Acetyl-CoA + 7-Carboxy-4-methyl-5-oxoheptanoyl-CoA. 9-Carboxy-6-methyl-3,7-dioxononanoyl-CoA + CoA <=> 7-Carboxy-4-methyl-5-oxoheptanoyl-CoA + Acetyl-CoA (R13483, EC 2.3.1.16). Catalysed by acetyl-CoA acyltransferase: MC45_00695, MC45_06870.
- 3,24-Dioxocholest-4-en-26-oyl-CoA => Propanoyl-CoA + 3-Oxochol-4-en-24-oyl-CoA. 3,24-Dioxocholest-4-en-26-oyl-CoA + CoA <=> 3-Oxochol-4-en-24-oyl-CoA + Propanoyl-CoA (R13467, EC 2.3.1.16). Catalysed by acetyl-CoA acyltransferase: MC45_00695, MC45_06870.
- 3,22-Dioxochol-4-en-24-oyl-CoA => Acetyl-CoA + 3-Oxopregnene-20-carboxyl-CoA. 3,22-Dioxochol-4-en-24-oyl-CoA + CoA <=> 3-Oxopregnene-20-carboxyl-CoA + Acetyl-CoA (R13471, EC 2.3.1.16). Catalysed by acetyl-CoA acyltransferase: MC45_00695, MC45_06870.

## Compounds on the reference map, across all species
Pyruvate; Acetyl-CoA; Succinyl-CoA; Propanoyl-CoA; Cholesterol; Androstenedione; Propanal; Testosterone; Cholest-4-en-3-one; 5alpha-Androstane-3,17-dione; Dehydroepiandrosterone; 3,4-Dihydroxy-9,10-secoandrosta-1,3,5(10)-triene-9,17-dione; 3-Hydroxy-5,9,17-trioxo-4,5:9,10-disecoandrosta-1(10),2-dien-4-oate; 4-Hydroxy-2-oxohexanoic acid; Epiandrosterone; 2-Hydroxy-cis-hex-2,4-dienoate; 9alpha-Hydroxyandrosta-1,4-diene-3,17-dione; 3-Hydroxy-9,10-secoandrosta-1,3,5(10)-triene-9,17-dione; Androsta-1,4-diene-3,17-dione; 3-[(3aS,4S,7aS)-7a-Methyl-1,5-dioxo-octahydro-1H-inden-4-yl]propanoate; 5-Androstene-3,17-dione; 3-[(3aS,4S,7aS)-7a-Methyl-1,5-dioxo-octahydro-1H-inden-4-yl]propanoyl-CoA; (25R)-3-Oxocholest-4-en-26-oate; (25S)-3-Oxocholest-4-en-26-oyl-CoA; Delta4-Dafachronic acid; 3-Oxochol-4-en-24-oyl-CoA; 3-[(3aS,4S,5R,7aS)-5-Hydroxy-7a-methyl-1-oxooctahydro-1H-inden-4-yl]propanoyl-CoA; (2E)-3-[(3aS,4S,5R,7aS)-5-Hydroxy-7a-methyl-1-oxooctahydro-1H-inden-4-yl]prop-2-enoyl-CoA; 3-[(3aS,4S,5R,7aS)-5-Hydroxy-7a-methyl-1-oxooctahydro-1H-inden-4-yl]-3-hydroxypropanoyl-CoA; 3-[(3aS,4S,5R,7aS)-5-Hydroxy-7a-methyl-1-oxooctahydro-1H-inden-4-yl]-3-oxopropanoyl-CoA; (3aS,4S,5R,7aS)-5-Hydroxy-7a-methyl-1-oxooctahydro-1H-indene-4-carboxyl-CoA; (7aS)-7a-Methyl-1,5-dioxo-2,3,5,6,7,7a-hexahydro-1H-indene-4-carboxyl-CoA; 3-Oxocholest-4,24-dien-26-oyl-CoA; (25R)-3-Oxocholest-4-en-26-oyl-CoA; 24-Hydroxy-3-oxocholest-4-en-26-oyl-CoA; 3,24-Dioxocholest-4-en-26-oyl-CoA; 3-Oxochol-4,22-dien-24-oyl-CoA; (22S)-Hydroxy-3-oxochol-4-en-24-oyl-CoA; 3,22-Dioxochol-4-en-24-oyl-CoA; 3-Oxopregnene-20-carboxyl-CoA; 3-Oxo-4,17-pregnadiene-20-carboxyl-CoA; 17-Hydroxy-3-oxo-4-pregnene-20-carboxyl-CoA; (3R)-2-(2-carboxyethyl)-3-methyl-6-oxocyclohex-1-ene-1-carboxyl-CoA; 9-Carboxy-6-methyl-3,7-dioxononanoyl-CoA; 7-Carboxy-4-methyl-5-oxoheptanoyl-CoA; (2E)-7-Carboxy-4-methyl-5-oxohept-2-enoyl-CoA; 7-Carboxy-3-hydroxy-4-methyl-5-oxoheptanoyl-CoA; 7-Carboxy-4-methyl-3,5-dioxoheptanoyl-CoA; 5-Carboxy-2-methyl-3-oxopentanoyl-CoA

## Related pathways
- Glycolysis / Gluconeogenesis; Citrate cycle (TCA cycle); Steroid biosynthesis; Propanoate metabolism
